Siroheme biosynthesis in Litoreibacter halocynthiae

Class: Porphyrin-containing compound metabolism. Proteins placed by automatic annotation (unreviewed entries).

Sub-pathway: sirohydrochlorin from precorrin-2
Step 1 of 1: precorrin-2 dehydrogenase (EC 1.3.1.76). Genes: BDE40_0827 (A0A4R7LPX7)
  precorrin-2 + NAD(+) = sirohydrochlorin + NADH + 2 H(+) [RHEA:15613]

Not placed at a step:
Other members. Genes: BDE40_1197 (A0A4R7LS72)
